LPS lipid A biosynthesis in Limimaricola hongkongensis DSM 17492

Class: Bacterial outer membrane biogenesis. Proteins placed by automatic annotation (unreviewed entries).

Member: UDP-N-acetylglucosamine diphosphorylase (EC 2.7.7.23); glucosamine-1-phosphate N-acetyltransferase (EC 2.3.1.157). Genes: glmU (Lokhon_02930, A0A017H9T7)
  N-acetyl-alpha-D-glucosamine 1-phosphate + UTP + H(+) = UDP-N-acetyl-alpha-D-glucosamine + diphosphate [RHEA:13509]
  alpha-D-glucosamine 1-phosphate + acetyl-CoA = N-acetyl-alpha-D-glucosamine 1-phosphate + CoA + H(+) [RHEA:13725]
Member: UDP-3-O-(3-hydroxymyristoyl)glucosamine N-acyltransferase (EC 2.3.1.191). Genes: lpxD (Lokhon_01725, A0A017HAZ0)
  a UDP-3-O-[(3R)-3-hydroxyacyl]-alpha-D-glucosamine + a (3R)-hydroxyacyl-[ACP] = a UDP-2-N,3-O-bis[(3R)-3-hydroxyacyl]-alpha-D-glucosamine + holo-[ACP] + H(+) [RHEA:53836]
